Amino sugar and nucleotide sugar metabolism in unclassified Lachnospiraceae (metagenomic species pangenome msp_1819)
Subsystem of Gut microbiome atlas model msp_1819, a genome-scale metabolic model of unclassified Lachnospiraceae (metagenomic species pangenome msp_1819). It holds 21 reactions.
The model file names no subsystems; reactions are grouped by the subsystem or pathway that their identifiers have in BiGG, VMH, KEGG or MetaCyc, so a group may be only a fragment of its pathway.

reaction | equation | compartment | EC | gene rule | PMID
Hexosaminidase | H2O + Chitobiose → 2 N-Acetyl-D-glucosamine | cytosol | 3.2.1.52 | - | -
D-Glucosamine 1-phosphate 1,6-phosphomutase | D-Glucosamine1-phosphate ⇌ D-Glucosamine phosphate | cytosol | 5.4.2.10, 5.4.2.2 | - | -
Acetyl-CoA:D-glucosamine-6-phosphate N-acetyltransferase | Acetyl-CoA + D-Glucosamine phosphate → CoA + H+ + N-Acetyl-D-glucosamine 6-phosphate | cytosol | 2.3.1.4 | - | -
N-Acetyl-D-glucosamine-6-phosphate amidohydrolase | H2O + N-Acetyl-D-glucosamine 6-phosphate → Acetate + D-Glucosamine phosphate | cytosol | 3.5.1.25 | - | -
CTP:N-acylneuraminate cytidylyltransferase | CTP + NeuNGc → PPi + CMP-NeuNGc | cytosol | 2.7.7.43 | - | -
UDP-2-acetamido-4-amino-2,4,6-trideoxyglucose:2-oxoglutarate | 2-Oxoglutarate + UDP-2-acetamido-4-amino-2,4,6-trideoxyglucose → L-Glutamate + UDP-2-acetamido-4-dehydro-2,6-dideoxyglucose | cytosol | 2.6.1.34 | - | -
Acetyl-CoA:D-glucosamine-1-phosphate N-acetyltransferase | Acetyl-CoA + D-Glucosamine1-phosphate → CoA + H+ + N-Acetyl-D-glucosamine1-phosphate | cytosol | 2.3.1.157, 2.3.1.4 | - | -
UTP:N-acetyl-alpha-D-glucosamine-1-phosphate uridylyltransferase | UTP + N-Acetyl-D-glucosamine1-phosphate ⇌ PPi + UDP-N-acetylglucosamine | cytosol | 2.7.7.23 | - | -
UDP-N-acetyl-D-glucosamine 2-epimerase | H2O + UDP-N-acetylglucosamine → UDP + N-Acetyl-D-mannosamine | cytosol | 5.1.3.14 | - | -
N-Acetylneuraminate pyruvate-lyase (pyruvate-phosphorylating) | H2O + Phosphoenolpyruvate + N-Acetyl-D-mannosamine → Phosphate + H+ + Neu5Ac | cytosol | 2.5.1.56, 4.1.3.19 | - | -
CTP:N-acylneuraminate cytidylyltransferase | CTP + Neu5Ac → PPi + CMP-N-acetylneuraminate | cytosol | 2.7.7.43 | - | -
ATP:N-acyl-D-mannosamine 6-phosphotransferase | ATP + N-Acetyl-D-mannosamine → ADP + N-Acetylmannosamine 6-phosphate | cytosol | 2.7.1.60 | - | -
N-Acetylneuraminate 9-phosphate pyruvate-lyase | H2O + Phosphoenolpyruvate + N-Acetylmannosamine 6-phosphate → Phosphate + H+ + N-Acetylneuraminate 9-phosphate | cytosol | 2.5.1.56, 2.5.1.57 | - | -
UDP-N-acetyl-D-glucosamine 2-epimerase | UDP-N-acetylglucosamine ⇌ UDP-N-acetyl-D-mannosamine | cytosol | 5.1.3.14 | - | -
rxn01953 | H2O + UDP-N-acetyl-D-mannosamine → UDP + N-Acetyl-D-mannosamine | cytosol | 3.1.4.-, 5.1.3.14 | - | -
UDP-N-acetyl-D-glucosamine:NAD+ 6-oxidoreductase | H2O + 2 NAD + UDP-N-acetylglucosamine → 2 NADH + 3 H+ + UDP-N-acetyl-D-glucosaminouronate | cytosol | 1.1.1.136 | - | -
Phosphoenolpyruvate:UDP-N-acetyl-D-glucosamine | UDP-N-acetylglucosamine + Phosphoenolpyruvate ⇌ Phosphate + H+ + UDP-N-acetylglucosamine enolpyruvate | cytosol | 2.5.1.7 | - | -
UDP-N-acetylmuramate:NADP+ oxidoreductase | NADH + H+ + UDP-N-acetylglucosamine enolpyruvate → NAD + UDP-MurNAc | cytosol | 1.1.1.158 | - | -
UDP-N-acetylmuramate:NADP+ oxidoreductase | NADPH + H+ + UDP-N-acetylglucosamine enolpyruvate → NADP + UDP-MurNAc | cytosol | 1.1.1.158 | - | -
Protein-N(pai)-phosphohistidine:sugar N(pai)-phosphotransferase | N-Acetylmuramate + Protein N-pros-phosphohistidine ⇌ Protein histidine + MurNAc 6-phosphate | cytosol | 2.7.1.69 | - | -
N-acetylmuramate 6-phosphate hydrolase | H2O + MurNAc 6-phosphate → D-Lactate + N-Acetyl-D-glucosamine 6-phosphate | cytosol | 4.2.1.126 | - | -